Clusters of the STRING functional association network
Organism: Agrobacterium bohemicum

Ribosomal protein: rpmG (50S ribosomal protein L33); rplM (50S ribosomal protein L13); rpsI (30S ribosomal protein S9); rplQ (50S ribosomal protein L17); rpsK (30S ribosomal protein S11); rplO (50S ribosomal protein L15); rpmD (50S ribosomal protein L30); rplR (50S ribosomal protein L18); rplF (50S ribosomal protein L6); rpsH (30S ribosomal protein S8); rplE (50S ribosomal protein L5); rplX (50S ribosomal protein L24); rplN (50S ribosomal protein L14); rpmC (50S ribosomal protein L29); rplP (50S ribosomal protein L16); rpsC (30S ribosomal protein S3); rplV (50S ribosomal protein L22); rplB (50S ribosomal protein L2); rplW (50S ribosomal protein L23); rplD (50S ribosomal protein L4); rplC (50S ribosomal protein L3); fusA (Elongation factor G); rpsL (30S ribosomal protein S12); rplL (50S ribosomal protein L7/L12); rplJ (50S ribosomal protein L10); rplA (50S ribosomal protein L1); rplK (50S ribosomal protein L11); rpsF (30S ribosomal protein S6); rpsR (30S ribosomal protein S18); rplI (50S ribosomal protein L9); rplY (50S ribosomal protein L25); rplU (50S ribosomal protein L21); rpmA (50S ribosomal protein L27); rplS (50S ribosomal protein L19); rpsP (30S ribosomal protein S16); rplT (50S ribosomal protein L20); rpmI (50S ribosomal protein L35); rpsT (30S ribosomal protein S20); rpmF (50S ribosomal protein L32); rpmE (50S ribosomal protein L31); rpmJ (50S ribosomal protein L36); rpmB (50S ribosomal protein L28); rpmH (50S ribosomal protein L34)
Ribosomal protein: rplM (50S ribosomal protein L13); rpsI (30S ribosomal protein S9); rplQ (50S ribosomal protein L17); rpsK (30S ribosomal protein S11); rplO (50S ribosomal protein L15); rpmD (50S ribosomal protein L30); rplR (50S ribosomal protein L18); rplF (50S ribosomal protein L6); rpsH (30S ribosomal protein S8); rplE (50S ribosomal protein L5); rplX (50S ribosomal protein L24); rplN (50S ribosomal protein L14); rpmC (50S ribosomal protein L29); rplP (50S ribosomal protein L16); rpsC (30S ribosomal protein S3); rplV (50S ribosomal protein L22); rplB (50S ribosomal protein L2); rplW (50S ribosomal protein L23); rplD (50S ribosomal protein L4); rplC (50S ribosomal protein L3); fusA (Elongation factor G); rpsL (30S ribosomal protein S12); rplL (50S ribosomal protein L7/L12); rplJ (50S ribosomal protein L10); rplA (50S ribosomal protein L1); rplK (50S ribosomal protein L11); rpsF (30S ribosomal protein S6); rpsR (30S ribosomal protein S18); rplI (50S ribosomal protein L9); rplU (50S ribosomal protein L21); rpmA (50S ribosomal protein L27); rplS (50S ribosomal protein L19); rpsP (30S ribosomal protein S16); rplT (50S ribosomal protein L20); rpmI (50S ribosomal protein L35)
Ribosomal protein: rplM (50S ribosomal protein L13); rpsI (30S ribosomal protein S9); rplQ (50S ribosomal protein L17); rpsK (30S ribosomal protein S11); rplO (50S ribosomal protein L15); rpmD (50S ribosomal protein L30); rplR (50S ribosomal protein L18); rplF (50S ribosomal protein L6); rpsH (30S ribosomal protein S8); rplE (50S ribosomal protein L5); rplX (50S ribosomal protein L24); rplN (50S ribosomal protein L14); rpmC (50S ribosomal protein L29); rplP (50S ribosomal protein L16); rpsC (30S ribosomal protein S3); rplV (50S ribosomal protein L22); rplB (50S ribosomal protein L2); rplW (50S ribosomal protein L23); rplD (50S ribosomal protein L4); rplC (50S ribosomal protein L3); fusA (Elongation factor G); rpsL (30S ribosomal protein S12); rplL (50S ribosomal protein L7/L12); rplJ (50S ribosomal protein L10); rplA (50S ribosomal protein L1); rplK (50S ribosomal protein L11); rpsF (30S ribosomal protein S6); rpsR (30S ribosomal protein S18); rplI (50S ribosomal protein L9); rpsP (30S ribosomal protein S16)
rRNA-binding, and Elongation factor G C-terminus: rplM (50S ribosomal protein L13); rplQ (50S ribosomal protein L17); rpsK (30S ribosomal protein S11); rplO (50S ribosomal protein L15); rpmD (50S ribosomal protein L30); rplR (50S ribosomal protein L18); rplF (50S ribosomal protein L6); rpsH (30S ribosomal protein S8); rplE (50S ribosomal protein L5); rplX (50S ribosomal protein L24); rplN (50S ribosomal protein L14); rpmC (50S ribosomal protein L29); rplP (50S ribosomal protein L16); rpsC (30S ribosomal protein S3); rplV (50S ribosomal protein L22); rplB (50S ribosomal protein L2); rplW (50S ribosomal protein L23); rplD (50S ribosomal protein L4); rplC (50S ribosomal protein L3); fusA (Elongation factor G); rplL (50S ribosomal protein L7/L12); rplJ (50S ribosomal protein L10); rplA (50S ribosomal protein L1); rplK (50S ribosomal protein L11)
rRNA-binding: rplM (50S ribosomal protein L13); rplO (50S ribosomal protein L15); rpmD (50S ribosomal protein L30); rplR (50S ribosomal protein L18); rplF (50S ribosomal protein L6); rpsH (30S ribosomal protein S8); rplE (50S ribosomal protein L5); rplX (50S ribosomal protein L24); rplN (50S ribosomal protein L14); rpmC (50S ribosomal protein L29); rplP (50S ribosomal protein L16); rplV (50S ribosomal protein L22); rplB (50S ribosomal protein L2); rplW (50S ribosomal protein L23); rplD (50S ribosomal protein L4); rplC (50S ribosomal protein L3); rplJ (50S ribosomal protein L10)
rRNA-binding: rplO (50S ribosomal protein L15); rplR (50S ribosomal protein L18); rplF (50S ribosomal protein L6); rpsH (30S ribosomal protein S8); rplE (50S ribosomal protein L5); rplN (50S ribosomal protein L14); rplP (50S ribosomal protein L16); rplV (50S ribosomal protein L22); rplB (50S ribosomal protein L2); rplW (50S ribosomal protein L23); rplD (50S ribosomal protein L4); rplC (50S ribosomal protein L3)
Malate synthase, and Malic enzyme activity: ATO67_00425 (Malic enzyme); acsA (Acetyl-coenzyme A synthetase); glcB (Malate synthase G); ATO67_08510 (Malic enzyme); ATO67_11245 (Isocitrate lyase); glcB-2 (Malate synthase G)
Mixed, incl. Large ribosomal subunit rRNA binding, and KOW: rplM (50S ribosomal protein L13); rpmD (50S ribosomal protein L30); rplX (50S ribosomal protein L24); rpmC (50S ribosomal protein L29); rplJ (50S ribosomal protein L10)
Mixed, incl. Ribosomal large subunit assembly, and Translation protein SH3-like domain superfamily: rplU (50S ribosomal protein L21); rpmA (50S ribosomal protein L27); rplS (50S ribosomal protein L19); rplT (50S ribosomal protein L20); rpmI (50S ribosomal protein L35)
L28p-like, and Zinc-binding ribosomal protein: rpmG (50S ribosomal protein L33); rpsT (30S ribosomal protein S20); rpmE (50S ribosomal protein L31); rpmB (50S ribosomal protein L28); rpmH (50S ribosomal protein L34)
Mixed, incl. Small ribosomal subunit, and Ribosomal protein S13-like, H2TH: rpsB (30S ribosomal protein S2); rpsM (30S ribosomal protein S13); rpsE (30S ribosomal protein S5); rpsN (30S ribosomal protein S14); rpsQ (30S ribosomal protein S17); rpsS (30S ribosomal protein S19); rpsJ (30S ribosomal protein S10); rpsO (30S ribosomal protein S15)
Ribosomal small subunit biogenesis, and tRNA pseudouridine synthesis: rimP (Ribosome maturation factor RimP); ATO67_13370 (DNA-binding protein); infB (Translation initiation factor IF-2); rbfA (Ribosome-binding factor A); truB (tRNA pseudouridine synthase B)
Transcription, DNA-templated, and Enzyme binding: dksA (RNA polymerase-binding transcription factor DksA); rpoA (DNA-directed RNA polymerase subunit alpha); rpoC (DNA-directed RNA polymerase subunit beta); rpoB (DNA-directed RNA polymerase subunit beta); nusG (Transcription termination/antitermination protein NusG); rpoZ (DNA-directed RNA polymerase subunit omega); greA (Transcription elongation factor GreA); rpoD (RNA polymerase sigma factor RpoD); nusB (Transcription antitermination protein NusB); ATO67_06535 (CarD family transcriptional regulator); rho (Transcription termination factor Rho); nusA (Transcription termination/antitermination protein NusA)
RNA polymerase: rpoA (DNA-directed RNA polymerase subunit alpha); rpoC (DNA-directed RNA polymerase subunit beta); rpoB (DNA-directed RNA polymerase subunit beta); rpoZ (DNA-directed RNA polymerase subunit omega); rpoD (RNA polymerase sigma factor RpoD)
ATP synthesis: atpC (ATP synthase epsilon chain); atpD (ATP synthase subunit beta); atpG (ATP synthase gamma chain); atpA (ATP synthase subunit alpha); atpH (ATP synthase subunit delta); atpF (ATP synthase subunit b); atpF-2 (ATP synthase subunit b); atpE (ATP synthase subunit c); atpB (ATP synthase subunit a); ATO67_10875 (ATP synthase protein I)
Proton-transporting ATP synthase complex, catalytic core F(1): atpC (ATP synthase epsilon chain); atpD (ATP synthase subunit beta); atpG (ATP synthase gamma chain); atpA (ATP synthase subunit alpha); atpH (ATP synthase subunit delta)
Protein targeting, and Protein carrier chaperone: ATO67_01415 (Protein-export membrane protein SecG); secF (Protein-export membrane protein SecF); yajC (Sec translocon accessory complex subunit YajC); secY (Protein translocase subunit SecY); secE (Protein translocase subunit SecE); ATO67_04895 (Uncharacterized protein); ffh (Signal recognition particle protein); ftsY (Signal recognition particle receptor FtsY); secA (Protein translocase subunit SecA); yidC (Membrane protein insertase YidC)
Protein transport by the Sec complex, and Protein carrier chaperone: ATO67_01415 (Protein-export membrane protein SecG); secF (Protein-export membrane protein SecF); secE (Protein translocase subunit SecE); ATO67_04895 (Uncharacterized protein); yidC (Membrane protein insertase YidC)
Gluconeogenesis, and Aspartate ammonia-lyase activity: pckA (Phosphoenolpyruvate carboxykinase (ATP)); gabD (NAD-dependent succinate-semialdehyde dehydrogenase); ATO67_13695 (Aspartate ammonia-lyase); ATO67_14130 (Pyruvate carboxylase); mqo (Probable malate:quinone oxidoreductase)
Mixed, incl. YebC-like, and RF-1 domain: ATO67_03175 (Probable transcriptional regulatory protein ATO67_03175); ychF (Ribosome-binding ATPase YchF); pth (Peptidyl-tRNA hydrolase); prmC (Release factor glutamine methyltransferase); prfA (Peptide chain release factor 1)
RNA degradation, and Pseudouridine synthase, RluA-like, conserved site: rnr (Ribonuclease R); rne (Ribonuclease E); ATO67_00915 (Pseudouridine synthase); hfq (RNA-binding protein Hfq); ATO67_01355 (Peptidyl-prolyl cis-trans isomerase); ATO67_01360 (Peptidyl-prolyl cis-trans isomerase); ATO67_01840 (RNA helicase); ATO67_02500 (23S rRNA methyltransferase); rnd (Ribonuclease D); ATO67_03515 (RNA methyltransferase); ATO67_03525 (Pseudouridine synthase); ATO67_04080 (RNA helicase); ATO67_04460 (Poly(A) polymerase); obgE (GTPase Obg); rsfS (Ribosomal silencing factor RsfS); ATO67_06695 (Helicase); ATO67_07485 (ATP-dependent helicase); ATO67_08635 (RNA pseudouridine synthase); ATO67_08925 (DEAD/DEAH box helicase); ATO67_09085 (3'-5' exonuclease); ATO67_09095 (30S ribosomal protein S1); rph (Ribonuclease PH); pnp (Polyribonucleotide nucleotidyltransferase); ATO67_14715 (DEAD/DEAH box helicase); engB (Probable GTP-binding protein EngB)
Mixed, incl. Pseudouridine synthase, RluA-like, conserved site, and Peptidyl-proline modification: ATO67_00915 (Pseudouridine synthase); ATO67_01355 (Peptidyl-prolyl cis-trans isomerase); ATO67_01360 (Peptidyl-prolyl cis-trans isomerase); ATO67_01840 (RNA helicase); ATO67_02500 (23S rRNA methyltransferase); ATO67_03515 (RNA methyltransferase); ATO67_03525 (Pseudouridine synthase); ATO67_04080 (RNA helicase); obgE (GTPase Obg); rsfS (Ribosomal silencing factor RsfS); ATO67_08635 (RNA pseudouridine synthase); ATO67_14715 (DEAD/DEAH box helicase); engB (Probable GTP-binding protein EngB)
Pseudouridine synthase, RluC/RluD, and GTP binding domain: ATO67_00915 (Pseudouridine synthase); ATO67_02500 (23S rRNA methyltransferase); ATO67_03525 (Pseudouridine synthase); obgE (GTPase Obg); rsfS (Ribosomal silencing factor RsfS); engB (Probable GTP-binding protein EngB)
Peptidyl-proline modification, and RNA helicase, DEAD-box type, Q motif: ATO67_01355 (Peptidyl-prolyl cis-trans isomerase); ATO67_01360 (Peptidyl-prolyl cis-trans isomerase); ATO67_01840 (RNA helicase); ATO67_04080 (RNA helicase); ATO67_14715 (DEAD/DEAH box helicase)
Mixed, incl. Ribosomal protein S1-like RNA-binding domain, and RNA 3-end processing: rnr (Ribonuclease R); rne (Ribonuclease E); hfq (RNA-binding protein Hfq); rnd (Ribonuclease D); ATO67_04460 (Poly(A) polymerase); ATO67_06695 (Helicase); ATO67_07485 (ATP-dependent helicase); ATO67_08925 (DEAD/DEAH box helicase); ATO67_09085 (3'-5' exonuclease); ATO67_09095 (30S ribosomal protein S1); rph (Ribonuclease PH); pnp (Polyribonucleotide nucleotidyltransferase)
Mixed, incl. Exoribonuclease activity, producing 5-phosphomonoesters, and mRNA processing: rnr (Ribonuclease R); rnd (Ribonuclease D); ATO67_06695 (Helicase); ATO67_07485 (ATP-dependent helicase); ATO67_09085 (3'-5' exonuclease); ATO67_09095 (30S ribosomal protein S1); rph (Ribonuclease PH)
Aminoacyl-tRNA synthetase, and glutaminyl-tRNA synthase (glutamine-hydrolyzing) activity: gatC (Aspartyl/glutamyl-tRNA(Asn/Gln) amidotransferase subunit C); gatA (Glutamyl-tRNA(Gln) amidotransferase subunit A); gatB (Aspartyl/glutamyl-tRNA(Asn/Gln) amidotransferase subunit B); metG (Methionine--tRNA ligase); serS (Serine--tRNA ligase); argS (Arginine--tRNA ligase); valS (Valine--tRNA ligase); aspS (Aspartate--tRNA(Asp/Asn) ligase); ATO67_04850 (Glutamyl-tRNA amidotransferase); tyrS (Tyrosine--tRNA ligase); leuS (Leucine--tRNA ligase); ATO67_09370 (Glutamyl-Q tRNA(Asp) ligase); glyQ (Glycine--tRNA ligase alpha subunit); ileS (Isoleucine--tRNA ligase); pheT (Phenylalanine--tRNA ligase beta subunit); pheS (Phenylalanine--tRNA ligase alpha subunit); ATO67_14125 (Amidase domain-containing protein); ATO67_14445 (Amidase domain-containing protein); gltX (Glutamate--tRNA ligase); lysS (Lysine--tRNA ligase); glyS (Glycine--tRNA ligase beta subunit); proS (Proline--tRNA ligase)
Aminoacyl-tRNA synthetase, class I, conserved site, and phenylalanyl-tRNA aminoacylation: metG (Methionine--tRNA ligase); argS (Arginine--tRNA ligase); tyrS (Tyrosine--tRNA ligase); leuS (Leucine--tRNA ligase); ATO67_09370 (Glutamyl-Q tRNA(Asp) ligase); ileS (Isoleucine--tRNA ligase); pheT (Phenylalanine--tRNA ligase beta subunit); pheS (Phenylalanine--tRNA ligase alpha subunit); gltX (Glutamate--tRNA ligase); lysS (Lysine--tRNA ligase); proS (Proline--tRNA ligase)
Aminoacyl-tRNA synthetase, class Ia, anticodon-binding: metG (Methionine--tRNA ligase); argS (Arginine--tRNA ligase); leuS (Leucine--tRNA ligase); ileS (Isoleucine--tRNA ligase); proS (Proline--tRNA ligase)
glutaminyl-tRNA synthase (glutamine-hydrolyzing) activity: gatC (Aspartyl/glutamyl-tRNA(Asn/Gln) amidotransferase subunit C); gatA (Glutamyl-tRNA(Gln) amidotransferase subunit A); gatB (Aspartyl/glutamyl-tRNA(Asn/Gln) amidotransferase subunit B); aspS (Aspartate--tRNA(Asp/Asn) ligase); ATO67_14445 (Amidase domain-containing protein)
CoA carboxylase activity: ATO67_00360 (Biotin carboxylase); ATO67_00365 (Biotin carboxyl carrier protein of acetyl-CoA carboxylase); ATO67_06610 (Pyruvate carboxylase); accD (Acetyl-coenzyme A carboxylase carboxyl transferase subunit beta); ATO67_08120 (Biotin carboxylase); ATO67_08125 (Biotin carboxyl carrier protein of acetyl-CoA carboxylase); ATO67_08275 (Methylmalonyl-CoA carboxyltransferase); ATO67_08280 (Acetyl/propionyl-CoA carboxylase subuit alpha); ATO67_09900 (Acetyl/propionyl-CoA carboxylase subuit alpha); accA (Acetyl-coenzyme A carboxylase carboxyl transferase subunit alpha); ATO67_18840 (Biotin biosynthesis protein)
acetyl-CoA carboxylase complex: ATO67_00360 (Biotin carboxylase); ATO67_00365 (Biotin carboxyl carrier protein of acetyl-CoA carboxylase); accD (Acetyl-coenzyme A carboxylase carboxyl transferase subunit beta); ATO67_08120 (Biotin carboxylase); ATO67_08125 (Biotin carboxyl carrier protein of acetyl-CoA carboxylase); accA (Acetyl-coenzyme A carboxylase carboxyl transferase subunit alpha)
Mixed, incl. Protein folding, and ATP-dependent peptidase activity: clpA (ATP-dependent Clp protease ATP-binding subunit ClpA); clpS (ATP-dependent Clp protease adapter protein ClpS); ATO67_02180 (Deoxyribodipyrimidine photolyase); rpoH (RNA polymerase sigma factor RpoH); clpP (ATP-dependent Clp protease proteolytic subunit); ATO67_05565 (Molecular chaperone DnaJ); ATO67_06690 (RNA-binding protein); hslV (ATP-dependent protease subunit HslV); hslU (ATP-dependent protease ATPase subunit HslU); ATO67_08865 (Superoxide dismutase); ATO67_09620 (Alpha-glucosidase); groS (10 kDa chaperonin); groEL (60 kDa chaperonin); hslO (33 kDa chaperonin); grpE (Protein GrpE); hrcA (Heat-inducible transcription repressor HrcA); dnaJ (Chaperone protein DnaJ); dnaK (Chaperone protein DnaK); ATO67_16130 (Molecular chaperone DnaJ); ATO67_16705 (Superoxide dismutase); ATO67_16845 (Rhodanese); ATO67_17265 (Molecular chaperone DnaJ); clpP-2 (ATP-dependent Clp protease proteolytic subunit); clpX (ATP-dependent Clp protease ATP-binding subunit ClpX); lon (Lon protease); ATO67_21295 (Molecular chaperone Hsp70); clpB (Chaperone protein ClpB)
Chaperone, and ATP-dependent peptidase activity: clpA (ATP-dependent Clp protease ATP-binding subunit ClpA); clpS (ATP-dependent Clp protease adapter protein ClpS); rpoH (RNA polymerase sigma factor RpoH); clpP (ATP-dependent Clp protease proteolytic subunit); ATO67_05565 (Molecular chaperone DnaJ); hslV (ATP-dependent protease subunit HslV); hslU (ATP-dependent protease ATPase subunit HslU); groS (10 kDa chaperonin); groEL (60 kDa chaperonin); grpE (Protein GrpE); hrcA (Heat-inducible transcription repressor HrcA); dnaJ (Chaperone protein DnaJ); dnaK (Chaperone protein DnaK); clpP-2 (ATP-dependent Clp protease proteolytic subunit); clpX (ATP-dependent Clp protease ATP-binding subunit ClpX); lon (Lon protease); ATO67_21295 (Molecular chaperone Hsp70); clpB (Chaperone protein ClpB)
Mixed, incl. Protein folding chaperone, and Proteasome complex: rpoH (RNA polymerase sigma factor RpoH); ATO67_05565 (Molecular chaperone DnaJ); hslV (ATP-dependent protease subunit HslV); hslU (ATP-dependent protease ATPase subunit HslU); groS (10 kDa chaperonin); groEL (60 kDa chaperonin); grpE (Protein GrpE); dnaJ (Chaperone protein DnaJ); dnaK (Chaperone protein DnaK); lon (Lon protease); ATO67_21295 (Molecular chaperone Hsp70)
Protein folding chaperone, and ATPase regulator activity: ATO67_05565 (Molecular chaperone DnaJ); groS (10 kDa chaperonin); groEL (60 kDa chaperonin); grpE (Protein GrpE); ATO67_21295 (Molecular chaperone Hsp70)
Clp ATPase, C-terminal, and Clp protease: clpA (ATP-dependent Clp protease ATP-binding subunit ClpA); clpS (ATP-dependent Clp protease adapter protein ClpS); clpP (ATP-dependent Clp protease proteolytic subunit); clpP-2 (ATP-dependent Clp protease proteolytic subunit); clpX (ATP-dependent Clp protease ATP-binding subunit ClpX); clpB (Chaperone protein ClpB)
Mixed, incl. Response to superoxide, and DnaJ domain: ATO67_02180 (Deoxyribodipyrimidine photolyase); ATO67_08865 (Superoxide dismutase); ATO67_09620 (Alpha-glucosidase); ATO67_16130 (Molecular chaperone DnaJ); ATO67_16705 (Superoxide dismutase); ATO67_16845 (Rhodanese); ATO67_17265 (Molecular chaperone DnaJ)
Histone-like DNA-binding protein, and DNA replication initiation: ihfA (Integration host factor subunit alpha); ihfB (Integration host factor subunit beta); dnaA (Chromosomal replication initiator protein DnaA); ATO67_18690 (DNA-binding protein HU); ATO67_19330 (Cold-shock protein)
Mixed, incl. Ribosomal RNA methyltransferase, FtsJ domain, and RNA (guanine-N7)-methylation: ATO67_03130 (LabA-like protein); rlmE (Ribosomal RNA large subunit methyltransferase E); ATO67_12255 (MFS transporter); trmB (tRNA (guanine-N(7)-)-methyltransferase); ATO67_16030 (RNA methyltransferase); ATO67_16035 (Hemolysin)
